Organism: Micrococcus cohnii. Proteins placed by automatic annotation (unreviewed entries).

Sub-pathway: isopentenyl diphosphate from 1-deoxy-D-xylulose 5-phosphate
Step 1 of 6: 1-deoxy-D-xylulose-5-phosphate reductoisomerase (EC 1.1.1.267). Genes: dxr (HDA30_000334, A0A7W7GMF6)
  2-C-methyl-D-erythritol 4-phosphate + NADP(+) = 1-deoxy-D-xylulose 5-phosphate + NADPH + H(+) [RHEA:13717]
Step 3 of 6: 4-(cytidine 5'-diphospho)-2-C-methyl-D-erythritol kinase (EC 2.7.1.148). Genes: ispE (HDA30_000141, A0A7W7GM36)
  4-CDP-2-C-methyl-D-erythritol + ATP = 4-CDP-2-C-methyl-D-erythritol 2-phosphate + ADP + H(+) [RHEA:18437]
Step 4 of 6: 2-C-methyl-D-erythritol 2,4-cyclodiphosphate synthase (EC 4.6.1.12); 2-C-methyl-D-erythritol 4-phosphate cytidylyltransferase (EC 2.7.7.60). Genes: ispD (HDA30_002045, A0A7W7GQQ2)
  4-CDP-2-C-methyl-D-erythritol 2-phosphate = 2-C-methyl-D-erythritol 2,4-cyclic diphosphate + CMP [RHEA:23864]
  2-C-methyl-D-erythritol 4-phosphate + CTP + H(+) = 4-CDP-2-C-methyl-D-erythritol + diphosphate [RHEA:13429]
Step 5 of 6: (E)-4-hydroxy-3-methylbut-2-enyl-diphosphate synthase (flavodoxin) (EC 1.17.7.3). Genes: ispG (HDA30_000336, A0A7W7GMG2)
  (2E)-4-hydroxy-3-methylbut-2-enyl diphosphate + oxidized [flavodoxin] + H2O + 2 H(+) = 2-C-methyl-D-erythritol 2,4-cyclic diphosphate + reduced [flavodoxin] [RHEA:43604]
Step 6 of 6: 4-hydroxy-3-methylbut-2-enyl diphosphate reductase (EC 1.17.7.4). Genes: ispH (HDA30_001147, A0A7W7GP18)
  isopentenyl diphosphate + 2 oxidized [2Fe-2S]-[ferredoxin] + H2O = (2E)-4-hydroxy-3-methylbut-2-enyl diphosphate + 2 reduced [2Fe-2S]-[ferredoxin] + 2 H(+) [RHEA:24488]
  dimethylallyl diphosphate + 2 oxidized [2Fe-2S]-[ferredoxin] + H2O = (2E)-4-hydroxy-3-methylbut-2-enyl diphosphate + 2 reduced [2Fe-2S]-[ferredoxin] + 2 H(+) [RHEA:24825]

Pathway: isopentenyl diphosphate biosynthesis via DXP pathway (isoprenoid biosynthesis) in Micrococcus cohnii.
